MapMan bin: Protein biosynthesis > organelle machinery > peptide deformylation
Species: Acer truncatum
Database: MapMan bin assignment (PLAZA 5.0)
Identifier: 17.7.6
Parent bin: Protein biosynthesis > organelle machinery
Child terms with annotated genes: Protein biosynthesis > organelle machinery > peptide deformylation > formylmethionine deformylase (PDF) (2)

Protein biosynthesis > organelle machinery > peptide deformylation > formylmethionine deformylase (PDF) (2):
Atru.chr1.3054, Atru.chr6.2325
